EMBL GEMs Caulobacter vibrioides T5M6: Lipopolysaccharide Biosynthesis / Recycling
Organism: Caulobacter vibrioides T5M6
39 reactions and 20 genes.
The model file names no subsystems; reactions are grouped by the subsystem or pathway that their identifiers have in BiGG, VMH, KEGG or MetaCyc, so a group may be only a fragment of its pathway.

- D-Arabinose 5-phosphate + H2O + Phosphoenolpyruvate -> 3-Deoxy-D-manno-octulosonate 8-phosphate + Phosphate in the cytosol. 3-deoxy -D-manno-octulosonic -acid 8-phosphate synthase (EC 2.5.1.55), encoded by WP_082656638.1.
- H2O + 3-Deoxy-D-manno-octulosonate 8-phosphate -> 3-Deoxy-D-manno-2-octulosonate + Phosphate in the cytosol. 3-deoxy-manno-octulosonate-8-phosphatase (EC 3.1.3.45), no gene assigned.
- CTP + 3-Deoxy-D-manno-2-octulosonate -> CMP-3-deoxy-D-manno-octulosonate + Diphosphate in the cytosol. 3-deoxy-manno-octulosonate cytidylyltransferase (EC 2.7.7.38), encoded by WP_058347024.1.
- CMP-3-deoxy-D-manno-octulosonate + 2,3,2'3'-Tetrakis(beta-hydroxymyristoyl)-D-glucosaminyl-1,6-beta-D-glucosamine 1,4'-bisphosphate -> CMP + H+ + KDO-lipid IV(A) in the cytosol. 3-deoxy-D-manno-octulosonic acid transferase (EC 2.4.99.12), encoded by WP_082656750.1.
- CMP-3-deoxy-D-manno-octulosonate + KDO-lipid IV(A) -> CMP + H+ + KDO(2)-lipid IV(A) in the cytosol. 3-deoxy-D-manno-octulosonic acid transferase (EC 2.4.99.13), encoded by WP_082656750.1.
- CMP-3-deoxy-D-manno-octulosonate + KDO-lipid IV(A) (glucosediaminyl) -> CMP + H+ + KDO(2)-lipid IV(A) (glucosediaminyl) in the cytosol. 3-deoxy-D-manno-octulosonic acid transferase (glucosediaminyl), no gene assigned.
- Dodecanoyl-ACP (n-C12:0ACP) + KDO(2)-lipid IV(A) (glucosediaminyl) -> Acyl carrier protein + KDO(2)-lipid IV(A) with laurate (glucosediaminyl) in the cytosol. Endotoxin Synthesis (lauroyl transferase) (glucosediaminyl), no gene assigned.
- (R)-3-Hydroxytetradecanoyl-[acyl-carrier protein] + UDP-N-acetyl-D-glucosamine <-> Acyl carrier protein + UDP-3-O-(3-hydroxytetradecanoyl)-N-acetylglucosamine in the cytosol. UDP-N-acetylglucosamine acyltransferase (EC 2.3.1.129), encoded by WP_058346390.1 or (WP_007672577.1 and WP_058346390.1).
- (R)-3-Hydroxytetradecanoyl-[acyl-carrier protein] + UDP-2-N-acetylglucose-2,3-diamine <-> Acyl carrier protein + H+ + UDP-3-N-(3-hydroxytetradecanoyl)-2-N-acetylglucosediamine in the cytosol. UDP-2-N-acetylglucose-2,3-diamine acyltransferase, encoded by WP_058346390.1.
- H2O + UDP-3-N-(3-hydroxytetradecanoyl)-2-N-acetylglucosediamine -> Acetate + UDP-3-N-(3-hydroxytetradecanoyl)-glucose-2,3-diamine in the cytosol. UDP-3-N-2-N-acetylglucosediamine deacetylase, no gene assigned.
- (R)-3-Hydroxytetradecanoyl-[acyl-carrier protein] + UDP-3-N-(3-hydroxytetradecanoyl)-glucose-2,3-diamine -> Acyl carrier protein + H+ + UDP-2,3-bis(3-hydroxytetradecanoyl)glucosediamine in the cytosol. UDP-3-N-(3-hydroxymyristoyl)glucosediamine 2-N-acyltransferase, encoded by WP_058346388.1.
- 2,3-Bis(3-hydroxytetradecanoyl)-beta-D-glucosediamine 1-phosphate + UDP-2,3-bis(3-hydroxytetradecanoyl)glucosediamine -> H+ + UDP + Lipid A Disaccharide (glucosediaminyl) in the cytosol. Lipid A disaccaride synthase (glucosediaminyl), encoded by WP_058346392.1.
- ATP + Lipid A Disaccharide (glucosediaminyl) -> ADP + H+ + 2,3,2'3'-Tetrakis(beta-hydroxymyristoyl)-D-glucosaminyl-1,6-beta-D-glucosediaminyl 1,4'-bisphosphate in the cytosol. Tetraacyldisaccharide 4'kinase (glucosediaminyl), encoded by WP_058349677.1.
- CMP-3-deoxy-D-manno-octulosonate + 2,3,2'3'-Tetrakis(beta-hydroxymyristoyl)-D-glucosaminyl-1,6-beta-D-glucosediaminyl 1,4'-bisphosphate -> CMP + H+ + KDO-lipid IV(A) (glucosediaminyl) in the cytosol. 3-deoxy-D-manno-octulosonic acid transferase (glucosediaminyl), no gene assigned.
- H2O + UDP-2,3-bis(3-hydroxytetradecanoyl)glucosediamine -> 2 H+ + UMP + 2,3-Bis(3-hydroxytetradecanoyl)-beta-D-glucosediamine 1-phosphate in the cytosol. UDP-N-2,N-3-di-(3-hydroxyacyl)glucosediamine pyrophosphatase, encoded by WP_058347344.1.
- H2O + UDP-3-O-(3-hydroxytetradecanoyl)-N-acetylglucosamine -> Acetate + UDP-3-O-(3-hydroxytetradecanoyl)-D-glucosamine in the cytosol. UDP-3-O-acetylglucosamine deacetylase (EC 3.5.1.108), encoded by WP_058350316.1.
- (R)-3-Hydroxytetradecanoyl-[acyl-carrier protein] + UDP-3-O-(3-hydroxytetradecanoyl)-D-glucosamine -> Acyl carrier protein + H+ + UDP-2,3-bis(3-hydroxytetradecanoyl)glucosamine in the cytosol. UDP-3-O-(3-hydroxymyristoyl)glucosamine acyltransferase (EC 2.3.1.191), encoded by WP_058346388.1.
- 2,3-Bis(3-hydroxytetradecanoyl)-beta-D-glucosaminyl 1-phosphate + UDP-2,3-bis(3-hydroxytetradecanoyl)glucosamine -> H+ + Lipid A Disaccharide + UDP in the cytosol. Lipid A disaccaride synthase (EC 2.4.1.182), encoded by WP_058346392.1.
- ATP + Lipid A Disaccharide -> ADP + H+ + 2,3,2'3'-Tetrakis(beta-hydroxymyristoyl)-D-glucosaminyl-1,6-beta-D-glucosamine 1,4'-bisphosphate in the cytosol. Tetraacyldisaccharide 4'kinase (EC 2.7.1.130), encoded by WP_058349677.1.
- H2O + UDP-2,3-bis(3-hydroxytetradecanoyl)glucosamine -> 2 H+ + 2,3-Bis(3-hydroxytetradecanoyl)-beta-D-glucosaminyl 1-phosphate + UMP in the cytosol. UDP-sugar hydrolase (EC 3.6.1.54), encoded by WP_058347344.1.
- Myristoyl-ACP (n-C14:0ACP) + KDO(2)-lipid IV(A) with laurate (glucosediaminyl) -> Acyl carrier protein + KDO(2)-lipid (A) (glucosediaminyl) in the cytosol. Endotoxin Synthesis (myristoyl transferase) (glucosediaminyl), no gene assigned.
- ADP-L-glycero-D-manno-heptose + KDO(2)-lipid (A) (glucosediaminyl) -> ADP + H+ + Heptosyl-kdo2-lipidA (glucosediaminyl) in the cytosol. Heptosyltransferase I (LPS core synthesis) (glucosediaminyl), no gene assigned.
- ADP-L-glycero-D-manno-heptose + Heptosyl-kdo2-lipidA (glucosediaminyl) -> ADP + H+ + Heptosyl-heptosyl-kdo2-lipidA (glucosediaminyl) in the cytosol. Heptosyltransferase II (LPS core synthesis) (glucosediaminyl), encoded by WP_058347038.1.
- UDPglucose + Heptosyl-heptosyl-kdo2-lipidA (glucosediaminyl) -> H+ + UDP + Glucosyl-heptosyl-heptosyl-kdo2-lipidA (glucosediamine) in the cytosol. Glucosyltransferase (LPS core synthesis) (glucosediamine) (glucosyl-(1->4Hep1)-heptosyl-(1->3)-heptosyl-(1->5)-kdo2-lipidA), encoded by WP_058350648.1.
- ADP-L-glycero-D-manno-heptose + Glucosyl-heptosyl-heptosyl-kdo2-lipidA (glucosediamine) -> ADP + H+ + Heptosyl-glucosyl-heptosyl-heptosyl-kdo2-lipidA (glucosediamine) in the cytosol. Heptosyltransferase (LPS core synthesis) (glucosediamine) (heptosyl-(1->3Hep2)-glucosyl-(1->4Hep1)-heptosyl-(1->3)-heptosyl-(1->5)-kdo2-lipidA), no gene assigned.
- ATP [cytosol] + H2O [cytosol] + Heptosyl-glucosyl-heptosyl-heptosyl-kdo2-lipidA (glucosediamine) [cytosol] -> ADP [cytosol] + H+ [cytosol] + Phosphate [cytosol] + Heptosyl-glucosyl-heptosyl-heptosyl-kdo2-lipidA (glucosediamine) [periplasm]. Geobacter metallireucens modelified lipid A transport via ABC system (periplasm), encoded by WP_058349680.1.
- Undecaprenyl phosphate-4-amino-4-deoxy-L-arabinose + Heptosyl-glucosyl-heptosyl-heptosyl-kdo2-lipidA (glucosediamine) -> Undecaprenyl phosphate + 4-Amino-4-deoxy-L-arabinose modified core oligosaccharide lipid A (G. metallireducens, variant 2) in the periplasm. 4-amino-4-deoxy-L-arabinotransferase (LPS lipid A modification, periplasmic face of membrane)), no gene assigned.
- ATP [cytosol] + H2O [cytosol] + 4-Amino-4-deoxy-L-arabinose modified core oligosaccharide lipid A (G. metallireducens, variant 2) [periplasm] -> ADP [cytosol] + H+ [cytosol] + Phosphate [cytosol] + 4-Amino-4-deoxy-L-arabinose modified core oligosaccharide lipid A (G. metallireducens, variant 2) [extracellular space]. G. metallireducens core lipid A transport via ABC system (periplasm to extracellular), no gene assigned.
- Undecaprenyl phosphate [periplasm] -> Undecaprenyl phosphate [cytosol]. Undecaprenyl phosphate transport (cytoplasm to periplasm), no gene assigned.
- Sedoheptulose 7-phosphate -> D-Glycero-D-manno-heptose 7-phosphate in the cytosol. Sedoheptulose 7-phosphate isomerase (EC 5.3.1.28), encoded by WP_058347524.1.
- ATP + D-Glycero-D-manno-heptose 7-phosphate -> ADP + D-Glycero-D-manno-heptose 1,7-bisphosphate + H+ in the cytosol. D-glycero-D-manno-heptose 7-phosphate kinase, encoded by WP_058349011.1.
- D-Glycero-D-manno-heptose 1,7-bisphosphate + H2O -> D-Glycero-D-manno-heptose 1-phosphate + Phosphate in the cytosol. D-glycero-D-manno-heptose 1,7-bisphosphate phosphatase, encoded by WP_082656704.1.
- ATP + D-Glycero-D-manno-heptose 1-phosphate + H+ -> ADP-D-glycero-D-manno-heptose + Diphosphate in the cytosol. D-glycero-D-manno-hepose 1-phosphate adenyltransferase (EC 2.7.7.70), encoded by WP_058349011.1.
- ADP-D-glycero-D-manno-heptose -> ADP-L-glycero-D-manno-heptose in the cytosol. ADP-D-glycero-D-manno-heptose epimerase (EC 5.1.3.20), encoded by WP_058346336.1.
- NAD+ + UDP-N-acetyl-D-glucosamine <-> H+ + NADH + UDP-2-acetamido-2-deoxy-alpha-D-ribo-hexopyranos-3-ulose in the cytosol. UDP-N-acetylglucosamine 3-dehydrogenase, NAD-dependent, encoded by WP_058350151.1.
- L-Glutamate + UDP-2-acetamido-2-deoxy-alpha-D-ribo-hexopyranos-3-ulose <-> 2-Oxoglutarate + UDP-2-N-acetylglucose-2,3-diamine in the cytosol. UDP-2-acetamido-2-deoxy-alpha-D-ribo-hexopyranos-3-ulose 3-aminotransferase, encoded by WP_058347554.1.
- L-Glutamate + UDP-4-keto-pyranose <-> 2-Oxoglutarate + Uridine 5''-diphospho-{beta}-4-deoxy-4-amino-L-arabinose in the cytosol. UDP-4''-ketopentose:UDP-4-amino-4-deoxy-L-arabinose aminotransferase (EC 2.6.1.87), encoded by WP_058348719.1.
- NAD+ + UDP-D-glucuronate -> CO2 + NADH + UDP-4-keto-pyranose in the cytosol. UDP-glucuronate C-4'' decarboxylase (EC 1.1.1.305), no gene assigned.
- Undecaprenyl phosphate-4-amino-4-deoxy-L-arabinose [cytosol] -> Undecaprenyl phosphate-4-amino-4-deoxy-L-arabinose [periplasm]. Transport (cytoplasm to periplasm), no gene assigned.